Target: D3ZC54
Organism: Rattus norvegicus (translated from human by orthology)
Evidence: text mining, prediction, high-throughput screens or automatic expansion of pathway diagrams; not curated as such by hand
Identifier: D3ZC54

Text-mined or predicted regulation:
- Runx1 regulates transcription of D3ZC54 [PAZAR, DoRothEA confidence D; PMID 20019798]
- Transcription factors without a cited paper, each regulates transcription of D3ZC54: A0A8I5ZMQ8, Egr1, Ets1, Foxa1, Tal1, Tfap2c [PAZAR, DoRothEA confidence D]